One subsystem of fwgem Scytosiphon promiscuus MALE, a genome-scale metabolic model of Scytosiphon promiscuus: 3 reactions and 9 genes.

- α-D-glucose 6-phosphate <-> β-D-fructofuranose 6-phosphate in the cytosol. beta-D-Glucose 6-phosphate ketol-isomerase, encoded by (S_promiscuus_M_contig46_13898_1) or (S_promiscuus_M_contig12_1845_1) or (S_promiscuus_M_contig18_4293_1) or (S_promiscuus_M_contig46_13898_1 and S_promiscuus_M_contig12_1845_1).
- β-D-fructofuranose 6-phosphate + L-glutamine <-> D-glucosamine 6-phosphate + L-glutamate in the cytosol. D-fructose-6-phosphate amidotransferase, encoded by (S_promiscuus_M_contig37_11395_1) or (S_promiscuus_M_contig14_2952_1) or (S_promiscuus_M_contig1_694_1) or (S_promiscuus_M_contig37_11395_1 and S_promiscuus_M_contig14_2952_1).
- UTP + N-acetyl-α-D-galactosamine 1-phosphate + H+ -> diphosphate + UDP-N-acetyl-α-D-galactosamine in the cytosol. RXN-13760, encoded by (S_promiscuus_M_contig25_7391_1) or (S_promiscuus_M_contig31_9950_1) or (S_promiscuus_M_contig20_5825_1).

Subsystem: UDP-N-acetyl-D-galactosamine biosynthesis III